G1/S transition

Organism: Malus domestica
Source: Plant Reactome R-MDO-9640887

Inferred computationally, by protein orthology, from the curated rice pathway; names of forms and residue numbers follow that pathway's proteins.

Parent pathway: Mitosis
Sub-pathways:
- Assembly of pre-replication complex (followed by: Activation of pre-replication complex)
- Activation of pre-replication complex

Steps in order:

(1) Activation of E2F:DP complex
Inputs: DP:E2F:RBR
Outputs: DP:E2F + Homologues of Phospho-RBR1
Compartment: nucleoplasm
Enzyme or catalyst: Phospho-CDKA:CycD, cyclin-dependent protein serine/threonine kinase activity (EC 2.7.11.22)
Where:
  DP:E2F:RBR = complex of DP, Homologues of E2F1, Homologues of RBR1
  DP = any of LOC103419327, Homologues of DP transcription factor
  Homologues of DP transcription factor = any of MD07G0259300, MD01G0196400
  Homologues of E2F1 = any of LOC103449517, MD03G0126400, LOC103439189, MD14G0032200
  Homologues of RBR1 = any of LOC103438592, LOC103426968
  DP:E2F = complex of DP, Homologues of E2F1
  Homologues of Phospho-RBR1 = any of phospho-MD07G0036300 (LOC103438592), phospho-MD02G0232200 (LOC103426968)
  phospho-MD07G0036300 (LOC103438592): with phosphorylated residue
  phospho-MD02G0232200 (LOC103426968): with phosphorylated residue
  Phospho-CDKA:CycD = complex of CycD, Homologues of Phospho-CDKA-1
  CycD = any of Homologues of CycD2-1, Homologues of CycD3-2, Homologues of CycD4-1
  Homologues of CycD2-1 = any of LOC103451925, LOC103402978
  Homologues of CycD3-2 = any of LOC114827582, LOC103436449, LOC103425108, LOC103424674, LOC103453716, MD08G0078400
  Homologues of CycD4-1 = any of LOC103448201, MD15G0273800, LOC103401971, LOC103441649
  Homologues of Phospho-CDKA-1 = any of phospho-MD02G0206900 (LOC103408505), phospho-MD07G0054200 (LOC103420570)
  phospho-MD02G0206900 (LOC103408505): with phosphorylated residue
  phospho-MD07G0054200 (LOC103420570): with phosphorylated residue

Participating genes (sub-pathways included) (66): LOC103401388, LOC103401971, LOC103402637, LOC103402978, LOC103404864, LOC103406063, LOC103408168, LOC103408505, LOC103412403, LOC103415561, LOC103419327, LOC103420570, LOC103423906, LOC103424674, LOC103425108, LOC103426968, LOC103427154, LOC103433134, LOC103434984, LOC103435330, LOC103436449, LOC103437891, LOC103438592, LOC103439189, LOC103441649, LOC103445384, LOC103445965, LOC103446482, LOC103447429, LOC103448201, LOC103449517, LOC103451788, LOC103451820, LOC103451925, LOC103452171, LOC103453716, LOC103455429, LOC103456110, LOC103456394, LOC114827580, LOC114827582, MD01G0196400, MD02G0149700, MD03G0126400, MD05G0141800, MD06G0197200, MD07G0111300, MD07G0259300, MD08G0078400, MD08G0087500, MD08G0132500, MD09G0074400, MD10G0055500, MD11G0156300, MD11G0257700, MD13G0029000, MD13G0099100, MD13G0218900, MD14G0032200, MD14G0211600, MD15G0074100, MD15G0273800, MD16G0065900, MD16G0066000, MD16G0099100, MD16G0108500